Organism: Rattus norvegicus (translated from human by orthology)
Evidence: text mining, prediction, high-throughput screens or automatic expansion of pathway diagrams; not curated as such by hand

Text-mined or predicted regulation:
1. Transcription factors without a cited paper, each regulates transcription of [this gene product]: Egr1, Ets1, Foxa1, Hnf4a, Tfap2c [PAZAR, DoRothEA confidence D]; Esr2, Zhx2 [ReMap, DoRothEA confidence D]; Mitf [ARACNe-GTEx, PAZAR, DoRothEA confidence D]

Target: Isca1
Identifier: Q80W96
Protein name: Iron-sulfur cluster assembly 1 homolog, mitochondrial